Pathway: Phenylalanine metabolism - Alienimonas californiensis
KEGG pathway acaf00360
Organism: Alienimonas californiensis (Prokaryotes > Bacteria > Planctomycetota > Alienimonas)
Projected from a reference pathway through KEGG orthologs, so not all of it need apply to this organism.
Class: Metabolism > Amino acid metabolism

[Reactions]
  Phenylacetic acid => Phenylacetyl-CoA. ATP + Phenylacetic acid + CoA <=> AMP + Diphosphate + Phenylacetyl-CoA (R02539, EC 6.2.1.30). Catalysed by phenylacetate-CoA ligase: paaK (CA12_36040).
  Phenylpyruvate <=> L-Phenylalanine. L-Phenylalanine + 2-Oxoglutarate <=> Phenylpyruvate + L-Glutamate (R00694, EC 2.6.1.1, 2.6.1.9). Catalysed by aspartate aminotransferase: CA12_04330, CA12_31290; histidinol-phosphate aminotransferase: hisC (CA12_38300).
  D-Phenylalanine => Phenylpyruvate. D-Phenylalanine + H2O + Quinone <=> Phenylpyruvate + Ammonia + Hydroquinone (R01374, EC 1.4.5.1). Catalysed by D-amino-acid dehydrogenase: dadA (CA12_12700).
  2-Phenylacetamide => Phenylacetic acid. 2-Phenylacetamide + H2O <=> Phenylacetic acid + Ammonia (R02540, EC 3.5.1.4). Catalysed by amidase: gatA_1 (CA12_18660).
  L-Phenylalanine => 2-Phenylacetamide. L-Phenylalanine + Oxygen <=> 2-Phenylacetamide + CO2 (R00698, EC 1.11.1.21). Catalysed by catalase-peroxidase: katG (CA12_05540).
